Protein lipoylation via endogenous pathway in Paludibacterium purpuratum

Class: Protein modification. Proteins placed by automatic annotation (unreviewed entries).

Sub-pathway: protein N(6)-(lipoyl)lysine from octanoyl-[acyl-carrier-protein]
Step 1 of 2: lipoyl(octanoyl) transferase (EC 2.3.1.181). Genes: lipB (DFP86_11749, A0A4R7AWZ8)
  octanoyl-[ACP] + L-lysyl-[protein] = N(6)-octanoyl-L-lysyl-[protein] + holo-[ACP] + H(+) [RHEA:17665]
Step 2 of 2: lipoyl synthase (EC 2.8.1.8). Genes: lipA (DFP86_11750, A0A4R7AZ89)
  [[Fe-S] cluster scaffold protein carrying a second [4Fe-4S](2+) cluster] + N(6)-octanoyl-L-lysyl-[protein] + 2 oxidized [2Fe-2S]-[ferredoxin] + 2 S-adenosyl-L-methionine + 4 H(+) = [[Fe-S] cluster scaffold protein] + N(6)-[(R)-dihydrolipoyl]-L-lysyl-[protein] + 4 Fe(3+) + 2 hydrogen sulfide + 2 5'-deoxyadenosine + 2 L-methionine + 2 reduced [2Fe-2S]-[ferredoxin] [RHEA:16585]
